L-threonine degradation V in Hypericibacter adhaerens
Subsystem of Hypericibacter-adhaerens (paromita98/RECONSTRUCTION-OF-GENOME-SCALE-METABOLIC-MODEL), a genome-scale metabolic model of Hypericibacter adhaerens. It holds 5 reactions and 4 genes.

reaction | equation | compartment | EC | gene rule | PMID
rxn00165_c0: L-serine ammonia-lyase | L-Serine → Pyruvate + NH3 | cytosol | 4.3.1.17, 4.2.1.13 | NZ_CP042582_1_2004512_2003568 | -
rxn00737_c0: L-threonine ammonia-lyase (2-oxobutanoate-forming) | L-Threonine → NH3 + 2-Oxobutyrate | cytosol | 4.3.1.19, 4.2.1.16 | - | -
rxn00899_c0: 3-methyl-2-oxobutanoate:NAD+ oxidoreductase (CoA-mehtylpropanoylating) | NAD + CoA + 3-Methyl-2-oxobutanoate → CO2 + NADH + Isobutyryl-CoA | cytosol | 1.2.1.25 | (NZ_CP042582_1_2494176_2495123 or NZ_CP042582_1_4568442_4567513) and NZ_CP042582_1_4569327_4567924 | -
rxn01207_c0: 4-methyl-2-oxopentanoate:NAD+ oxidoreductase (CoA-mehtylpropanoylating) | NAD + CoA + 4MOP → CO2 + NADH + Isovaleryl-CoA | cytosol | 1.2.1.25 | (NZ_CP042582_1_2494176_2495123 or NZ_CP042582_1_4568442_4567513) and NZ_CP042582_1_4569327_4567924 | -
rxn02269_c0: (S)-3-methyl-2-oxopentanoate:NAD+ 2-oxidoreductase (CoA-methylbutanoylating) | NAD + CoA + 3MOP → CO2 + NADH + 2-Methylbutyryl-CoA | cytosol | 1.2.1.25 | (NZ_CP042582_1_2494176_2495123 or NZ_CP042582_1_4568442_4567513) and NZ_CP042582_1_4569327_4567924 | -

Genes: NZ_CP042582_1_2004512_2003568, NZ_CP042582_1_2494176_2495123, NZ_CP042582_1_4568442_4567513, NZ_CP042582_1_4569327_4567924